Protein translocation > mitochondrion > inner mitochondrion membrane presequence-dependent insertion system
Acer truncatum, MapMan bin assignment (PLAZA 5.0)

Identifier: 23.2.5
Parent bin: Protein translocation > mitochondrion
Child terms with annotated genes: Protein translocation > mitochondrion > inner mitochondrion membrane presequence-dependent insertion system > membrane insertase (Oxa1) (1)

Protein translocation > mitochondrion > inner mitochondrion membrane presequence-dependent insertion system > membrane insertase (Oxa1) (1):
Atru.chr9.1999
